D-tagatose 6-phosphate degradation in Pasteurella testudinis DSM 23072

Class: Carbohydrate metabolism. Proteins placed by automatic annotation (unreviewed entries).

Sub-pathway: D-glyceraldehyde 3-phosphate and glycerone phosphate from D-tagatose 6-phosphate
Step 2 of 2: tagatose-bisphosphate aldolase (EC 4.1.2.40). Genes: SAMN05660772_00088 (A0A1W1UB26)
  D-tagatofuranose 1,6-bisphosphate = D-glyceraldehyde 3-phosphate + dihydroxyacetone phosphate [RHEA:22948]
